Oxidative phosphorylation in Trinickia terrae

Class: Energy metabolism. Proteins placed by automatic annotation (unreviewed entries).

Member: cytochrome-c oxidase (EC 7.1.1.9). Genes: ctaD (FAZ69_25770, A0A4U1HRV6), ctaD (FAZ69_11645, A0A4U1I806)
  4 Fe(II)-[cytochrome c] + O2 + 8 H(+)(in) = 4 Fe(III)-[cytochrome c] + 2 H2O + 4 H(+)(out) [RHEA:11436]
